Spred2
Organism: Rattus norvegicus (translated from human by orthology)
Evidence: text mining, prediction, high-throughput screens or automatic expansion of pathway diagrams; not curated as such by hand
Identifier: Q3C2P8
Protein name: Sprouty-related, EVH1 domain-containing protein 2

Text-mined or predicted regulation:
1. A0A0G2JSI8 regulates transcription of Spred2 [HTRIdb, ReMap, DoRothEA confidence D; PMID 20610535]
2. E2f4 regulates transcription of Spred2 [HTRIdb, PAZAR, DoRothEA confidence D; PMID 17531812]
3. Transcription factors without a cited paper, each regulates transcription of Spred2: A0A0G2JXN7, A0A0G2K7Q3, A0A8I5ZY95, A0A8I6AKC1, A6HIJ2, A6HTZ6, A6I0N3, A6JIQ4, A6JL60, A6JX14, A6JXS1, A6K4S7, A6KC47, Arid3a, Atf7, B0BMU5, Batf, Bcl11a, Bcl6, Cdx2, Cebpb, Cebpd, Creb1, Crem, Cux1, Ebf1, Esrra, Etv1, Etv6, Fli1, Foxm1, Foxo1, Foxp2, Gata1, Gata6, Hbp1, Hhex, Hmbox1, Hnf4g, Ikzf1, Max, Maz, Mbd1, Mef2a, Meis1, Mnt, Myc, Myod1, Nfic, Nfkb1, Nfkb2, Nr1h2, Nr2f2, Nr3c1, Pax5, Pax8, Pgr, Q6MG87, Rara, Rbpj, Runx2, Runx3, Rxra, Smad3, Sox6, Sp1, Tal1, Tbp, Tcf12, Tcf7, Tcf7l2, Terf2, Tfap2a, Yy1, Zeb2, Zfp318, Zfp658, Znf740, Znf750, Zzz3 [ReMap, DoRothEA confidence D]; A0A8I5ZMQ8, Gata2, Mitf, Prdm14, Zfp263 [PAZAR, DoRothEA confidence D]; A6IXY6, Etv4 [ARACNe-GTEx, ReMap, DoRothEA confidence C]; A6K7B1 [ENCODE-proximal, ReMap, DoRothEA confidence D]; Atf3, Pknox1, Prox1 [JASPAR, ReMap, DoRothEA confidence C]; Egr1, Esr1, Gata3, Hnf4a, Runx1, Spi1, Tfap2c [PAZAR, ReMap, DoRothEA confidence B]; Elf3, Erg, Fosl1, Meis2, Tcf3 [HOCOMOCO, ReMap, DoRothEA confidence C]; Ets1 [ARACNe-GTEx, PAZAR, ReMap, DoRothEA confidence B]; Fos [ENCODE-proximal, PAZAR, DoRothEA confidence D]; Fosl2 [HOCOMOCO, JASPAR, ReMap, DoRothEA confidence C]; Foxa1 [ENCODE-proximal, PAZAR, ReMap, DoRothEA confidence B]; Foxp1 [JASPAR, PAZAR, DoRothEA confidence C]; Jun [ENCODE-proximal, HOCOMOCO, ReMap, DoRothEA confidence C]; Jund [ENCODE-proximal, HOCOMOCO, JASPAR, ReMap, DoRothEA confidence C]